Organism: Sphaerosporella brunnea. Proteins placed by automatic annotation (unreviewed entries).

Other members. Genes: FN846DRAFT_958122 (A0A5J5ERR5), FN846DRAFT_777511 (A0A5J5EZ92), FN846DRAFT_241117 (A0A5J5FCE3), FN846DRAFT_901693 (A0A5J5FCL7)

Pathway: oxidative phosphorylation (energy metabolism) in Sphaerosporella brunnea.
